Organism: Mesorhizobium atlanticum. Proteins placed by automatic annotation (unreviewed entries).

Sub-pathway: menaquinol from 1,4-dihydroxy-2-naphthoate
Step 2 of 2: demethylmenaquinone methyltransferase (EC 2.1.1.163); 2-methoxy-6-polyprenyl-1,4-benzoquinol methylase (EC 2.1.1.201). Genes: ubiE (DPM35_06265, A0A330GX10)
  a 2-demethylmenaquinol + S-adenosyl-L-methionine = a menaquinol + S-adenosyl-L-homocysteine + H(+) [RHEA:42640]
  a 2-methoxy-6-(all-trans-polyprenyl)benzene-1,4-diol + S-adenosyl-L-methionine = a 5-methoxy-2-methyl-3-(all-trans-polyprenyl)benzene-1,4-diol + S-adenosyl-L-homocysteine + H(+) [RHEA:28286]

Pathway: menaquinone biosynthesis (quinol/quinone metabolism) in Mesorhizobium atlanticum.
